IMP biosynthesis via de novo pathway in Didymodactylos carnosus

Class: Purine metabolism. Proteins placed by automatic annotation (unreviewed entries).

Sub-pathway: 5-amino-1-(5-phospho-D-ribosyl)imidazole-4-carboxamide from 5-amino-1-(5-phospho-D-ribosyl)imidazole-4-carboxylate
Step 2 of 2: adenylosuccinate lyase (EC 4.3.2.2). Genes: GPM918_LOCUS3667 (A0A813SZB1)
  N(6)-(1,2-dicarboxyethyl)-AMP = fumarate + AMP [RHEA:16853]
  (2S)-2-[5-amino-1-(5-phospho-beta-D-ribosyl)imidazole-4-carboxamido]succinate = 5-amino-1-(5-phospho-beta-D-ribosyl)imidazole-4-carboxamide + fumarate [RHEA:23920]

Not placed at a step:
Other members. Genes: GPM918_LOCUS3775 (A0A813T3L2), GPM918_LOCUS8243 (A0A813Z4Y5), GPM918_LOCUS8242 (A0A813Z5M7), GPM918_LOCUS19426 (A0A814Q600), GPM918_LOCUS22243 (A0A814UCB4)
